Cell cycle organisation > mitosis and meiosis > sister chromatid separation > cohesin establishment > N-acetyltransferase cohesin cofactor (CTF7)
Acer truncatum, MapMan bin assignment (PLAZA 5.0)

Identifier: 13.3.4.3.3
Parent bin: Cell cycle organisation > mitosis and meiosis > sister chromatid separation > cohesin establishment

Genes assigned to this bin (1):
- Atru.chr8.1371
